One subsystem of EMBL GEMs Friedmanniella sagamiharensis DSM 21743, a genome-scale metabolic model of Friedmanniella sagamiharensis DSM 21743: 4 reactions and 2 genes.
The model file names no subsystems; reactions are grouped by the subsystem or pathway that their identifiers have in BiGG, VMH, KEGG or MetaCyc, so a group may be only a fragment of its pathway.

- Alpha-D-Galactose 1-phosphate + H+ + UTP <-> Diphosphate + UDPgalactose in the cytosol. Galactose 1 phosphate uridylyltransferase (EC 2.7.7.64), no gene assigned.
- H2O + Raffinose -> D-Galactose + Sucrose in the cytosol. Raffinose galactohydrolase (EC 3.2.1.22), encoded by WP_091074887.1.
- H2O + Tryptophanyl-beta-D-glucuronide -> D-Glucuronate + H+ + L-Tryptophan in the cytosol. Beta-glucuronidase (tryptophanyl), encoded by WP_091080043.1.
- L-Tryptophan + UDP-D-glucuronate <-> UDP + Tryptophanyl-beta-D-glucuronide in the cytosol. Glucuronosyltransferase (tryptophanyl), no gene assigned.

Subsystem: Galactose metabolism